Pathway: O-Antigen nucleotide sugar biosynthesis - Deinococcus soli (ex Cha et al. 2016)
KEGG pathway dch00541
Organism: Deinococcus soli (ex Cha et al. 2016) (Prokaryotes > Bacteria > Deinococcota > Deinococcus)
Genes are placed on KEGG's reference pathway by orthology. The organism may not use every step.
Only part of this genome's gene assignments is listed here.
Class: Metabolism > Glycan biosynthesis and metabolism

Reactions
UDP-N-acetyl-alpha-D-glucosamine => UDP-2-acetamido-2,6-dideoxy-beta-L-arabino-hexos-4-ulose. UDP-N-acetyl-alpha-D-glucosamine <=> UDP-2-acetamido-2,6-dideoxy-beta-L-arabino-hexos-4-ulose + H2O (R09697, EC 4.2.1.115). Catalysed by UDP-N-acetylglucosamine 4,6-dehydratase: SY84_07965.
N-Acetyl-D-mannosamine => N-Acetyl-D-mannosamine 6-phosphate. ATP + N-Acetyl-D-mannosamine <=> ADP + N-Acetyl-D-mannosamine 6-phosphate (R02705, EC 2.7.1.60). Catalysed by N-acylmannosamine kinase: SY84_01250.
D-Glucose 1-phosphate => dTDP-glucose. dTTP + D-Glucose 1-phosphate <=> Diphosphate + dTDP-glucose (R02328, EC 2.7.7.24). Catalysed by glucose-1-phosphate thymidylyltransferase: SY84_06660, SY84_08010.
dTDP-4-dehydro-beta-L-rhamnose => dTDP-L-rhamnose. dTDP-L-rhamnose + NADP+ <=> dTDP-4-dehydro-beta-L-rhamnose + NADPH + H+ (R02777, EC 1.1.1.133). Catalysed by dTDP-4-dehydrorhamnose reductase: SY84_07960.
UDP-N-acetyl-alpha-D-glucosamine <=> UDP-N-acetyl-D-mannosamine (R00420, EC 5.1.3.14). Catalysed by UDP-N-acetylglucosamine 2-epimerase (non-hydrolysing): SY84_00460.
N-Acetyl-alpha-D-glucosamine 1-phosphate => UDP-N-acetyl-alpha-D-glucosamine. UTP + N-Acetyl-alpha-D-glucosamine 1-phosphate <=> Diphosphate + UDP-N-acetyl-alpha-D-glucosamine (R00416, EC 2.7.7.23). Catalysed by bifunctional UDP-N-acetylglucosamine pyrophosphorylase / glucosamine-1-phosphate N-acetyltransferase: SY84_12165.
